# Autophagy - animal - Arvicanthis niloticus (African grass rat)
KEGG pathway anu04140
Organism: Arvicanthis niloticus (African grass rat) (Eukaryotes > Animals > Mammals > Rodents)
Genes are placed on KEGG's reference pathway by orthology. The organism may not use every step.
Class: Cellular Processes > Transport and catabolism

Interactions and regulation (reference wiring, genes placed by orthology):
* Key: -> activation, -| inhibition, => induced expression, =| repressed expression, --- binding, -+- dissociation, ..> indirect effect, -/- lost interaction, ... state change.
* the complex of Igf1r + Ins/117723507 [INS] -> Irs1 group (Irs1, Irs2, Irs4, 143437962 [IRS3])
* the complex of Igf1r + Ins/117723507 [INS] -> Hras group (Hras, Kras, Nras, Mras, Rras, Rras2) (indirect effect)
* Irs1 group -> Pik3cb group (Pik3cb, Pik3ca, Pik3cd, Pik3r3, Pik3r2, Pik3r1)
* Pik3cb group -> Phosphatidylinositol-3,4,5-trisphosphate (phosphorylation)
* Phosphatidylinositol-3,4,5-trisphosphate -> Pdpk1
* Pdpk1 -> Akt1/Akt2/Akt3 (phosphorylation)
* Akt1/Akt2/Akt3 -| the complex of Tsc2 + Tsc1 (phosphorylation)
* the complex of Tsc2 + Tsc1 -| Rheb/117694570 [RHEB]/117694603 [RHEB]
* Rheb/117694570 [RHEB]/117694603 [RHEB] -> the complex of Rptor + Deptor + Mtor + Akt1s1 + Mlst8
* the complex of Rptor + Deptor + Mtor + Akt1s1 + Mlst8 -> Igbp1/117715582 [IGBP1]; Rps6kb1/Rps6kb2
* the complex of Rptor + Deptor + Mtor + Akt1s1 + Mlst8 -| Ulk1/Ulk2; Atg13 (phosphorylation)
* Rps6kb1/Rps6kb2 -| Irs1 group (indirect effect)
* Igbp1/117715582 [IGBP1] -> Ppp2ca/Ppp2cb
* Ppp2ca/Ppp2cb -| Ulk1/Ulk2 (dephosphorylation)
* Ulk1/Ulk2 -> Atg2b/Atg2a; Rb1cc1; Atg13; Becn1; Ambra1; Smcr8 (phosphorylation)
* Ulk1/Ulk2 -> Atg14
* Ulk1/Ulk2 --- Atg101
* Atg13 -> Atg9a/Atg9b; Atg14; Vmp1
* Atg13 --- Rb1cc1; Atg101
* Rb1cc1 -> Atg16l1/Atg16l2
* Vmp1 -> Becn1
* Becn1 -> Nrbf2; Pik3c3
* Nrbf2 -> Pik3c3
* Pik3c3 -> 1-Phosphatidyl-D-myo-inositol (phosphorylation)
* Atg14 -> Nrbf2
* Atg14 --- Becn1
* Atg2b/Atg2a --- Wipi2 group (Wipi2, Wipi1, Wdr45, Wdr45b)
* Wipi2 group -> Atg16l1/Atg16l2
* Ambra1 -> Becn1 (phosphorylation)
* Ambra1 -> Traf6
* Traf6 -> Ulk1/Ulk2 (ubiquitination)
* Hras group -> Pdpk1 (indirect effect)
* Hras group -> Raf1
* Raf1 -> Map2k1/Map2k2 (phosphorylation)
* Map2k1/Map2k2 -> Mapk3/Mapk1 (phosphorylation)
* Mapk3/Mapk1 -> the complex of Tsc2 + Tsc1 (phosphorylation)
* Pten -| Phosphatidylinositol-3,4,5-trisphosphate (dephosphorylation)
* Deptor -| Mtor
* the complex of Tbk1 + Tank -> Smcr8 (phosphorylation)
* the complex of C9orf72 + Wdr41 + Smcr8 -> Rab8a/Rab39b
* Rab8a/Rab39b --- GDP
* Rab8a/Rab39b --- GTP
* Rab8a/Rab39b -> Sqstm1
* Rab1a -> C9orf72
* C9orf72 --- Ulk1/Ulk2; Atg13; Rb1cc1
* Hif1a -> Ddit4; Bnip3 (indirect effect)
* Bnip3 -| Rheb/117694570 [RHEB]/117694603 [RHEB]; the complex of Bcl2 + Bcl2l1
* the complex of Bcl2 + Bcl2l1 -| Becn1
* Ddit4 -> the complex of Tsc2 + Tsc1
* Prkcd -> Mapk8/Mapk9
* Mapk8/Mapk9 -| the complex of Bcl2 + Bcl2l1 (phosphorylation)
* the complex of Rragb/Rraga + Rragc/Rragd -> the complex of Rptor + Deptor + Mtor + Akt1s1 + Mlst8
* Mlst8 --- Mtor
* Stk11 -> Prkaa2/Prkaa1 (phosphorylation)
* Prkaa2/Prkaa1 -> the complex of Tsc2 + Tsc1 (phosphorylation)
* Prkaa2/Prkaa1 -| Rptor (phosphorylation)
* Rptor --- Mtor
* Camkk2 -> Prkaa2/Prkaa1 (phosphorylation)
* Map3k7 -> Prkaa2/Prkaa1 (phosphorylation)
* Prkacb/Prkaca -| Prkaa2/Prkaa1; Ulk1/Ulk2; Atg13; Gabarap group (Gabarap, Gabarapl1, Gabarapl2, Map1lc3a, Map1lc3b, 117695176 [GABARAP], 117713064 [GABARAP], 117722274 [MAP1LC]) (phosphorylation)
* Prkacb/Prkaca -> Akt1s1 (phosphorylation)
* Akt1s1 -| Mtor; Rptor
* Itpr1 -| Becn1
* Tp53inp2 -> Vmp1; Gabarap group
* Stx17 -> Atg14
* Supt20h -> Atg9a/Atg9b
* Sh3glb1 -> Uvrag; Atg9a/Atg9b
* Uvrag -| Atg14 (indirect effect)
* Uvrag -> Rubcn; Becn1
* Rubcn -| Pik3c3 (indirect effect)
* Ern1 -> Mapk8/Mapk9 (indirect effect)
* Eif2ak3 phosphorylates Eif2s1
* Eif2ak4 phosphorylates Eif2s1
* Dapk3/Dapk2/Dapk1 -> Becn1 (phosphorylation)
* Bad -| the complex of Bcl2 + Bcl2l1
* Hmgb1 group (Hmgb1, 117693575 [HMGB1], 117694617 [HMGB1], 117694712 [HMGB1], 117695498 [HMGB1], 117699910 [HMGB1], 117705943 [HMGB1], 117707282 [HMGB1], 117707544 [HMGB1], 117715227 [HMGB1], 117716243 [HMGB1], 117716335 [HMGB1], 117717870 [HMGB1], 117719062 [HMGB1], 117722492 [HMGB1]) -> Becn1
* Pik3r4 -> Pik3c3
* Mtmr4/Mtmr3 -| 1-Phosphatidyl-1D-myo-inositol 3-phosphate (dephosphorylation)
* 1-Phosphatidyl-1D-myo-inositol 3-phosphate -> Wipi2 group; Zfyve1
* Mtmr14 -| 1-Phosphatidyl-1D-myo-inositol 3-phosphate (dephosphorylation)
* Atg7 -> Atg12; Gabarap group
* Atg12 --- Atg5/117701603 [ATG5]
* Atg10 -> Atg12
* Atg16l1/Atg16l2 --- the complex of Atg5/117701603 [ATG5] + Atg12
* Rab33b -> Atg16l1/Atg16l2
* the complex of Atg12 + Atg5/117701603 [ATG5] + Atg16l1/Atg16l2 -> Atg3
* the complex of Atg12 + Atg5/117701603 [ATG5] + Atg16l1/Atg16l2 -> Gabarap group (indirect effect)
* Atg3 -> Gabarap group
* Prkcq -> Gabarap group (indirect effect)
* Atg4a group (Atg4a, Atg4c, Atg4d, Atg4b, 117719085 [ATG4]) -> Gabarap group
* Cflar -| Atg3
* Phosphatidylethanolamine --- Gabarap group
* Gabarap group --- Sqstm1 group (Sqstm1, Nbr1, Optn, Calcoco2, Tax1bp1, Wdfy3)
* Sqstm1 group --- Uba52 group (Uba52, Rps27a, Ubc, 117697313 [RP-S27Ae], 117705847 [RP-S27Ae], 117710746 [UBB_C], 143437814 [UBB_C], 143437815 [UBB_C], 143442559 [UBB_C])
* Stx17 --- Snap29
* Snap29 --- Vamp8
* Ykt6 --- Snap29
* Snap29 --- Stx7
* Gabarap group --- Epg5; Plekhm1; Vps11 group (Vps11, Vps16, Vps18, Vps33a, Vps39, Vps41); Birc6; Gorasp1/Gorasp2
* Epg5 --- Rab7a/Rab7b
* Gorasp1/Gorasp2 --- Lamp2/Lamp1
* Vps11 group --- Rab7a/Rab7b
* Plekhm1 --- Rab7a/Rab7b

Genes:
* Pik3c3 (117720071): phosphatidylinositol 3-kinase catalytic subunit type 3 [K00914; EC 2.7.1.137]
* Pik3cb (117693421): phosphatidylinositol 4,5-bisphosphate 3-kinase catalytic subunit beta isoform [K00922; EC 2.7.1.153]
* Pik3ca (117706649): phosphatidylinositol 4,5-bisphosphate 3-kinase catalytic subunit alpha isoform [K00922; EC 2.7.1.153]
* Pik3cd (117708986): phosphatidylinositol 4,5-bisphosphate 3-kinase catalytic subunit delta isoform isoform X1 [K00922; EC 2.7.1.153]
* Pten (117697279): phosphatidylinositol 3,4,5-trisphosphate 3-phosphatase and dual-specificity protein phosphatase PTEN [K01110; EC 3.1.3.16, 3.1.3.48, 3.1.3.67]
* Ctsb (117705316): cathepsin B [K01363; EC 3.4.22.1]
* Ctsv (117713897): cathepsin L2 [K01365; EC 3.4.22.15]
* Ctsd (117706123): cathepsin D [K01379; EC 3.4.23.5]
* Bad (117706557): bcl2-associated agonist of cell death isoform X1 [K02158]
* Bcl2 (117716348): apoptosis regulator Bcl-2 isoform X1 [K02161]
* Pik3r3 (117708961): phosphatidylinositol 3-kinase regulatory subunit gamma isoform X1 [K02649]
* Pik3r2 (117721973): phosphatidylinositol 3-kinase regulatory subunit beta isoform X1 [K02649]
* Pik3r1 (117723761): phosphatidylinositol 3-kinase regulatory subunit alpha isoform X2 [K02649]
* Hras (117706664): GTPase HRas isoform X1 [K02833]
* Uba52 (117721471): ubiquitin-ribosomal protein eL40 fusion protein [K02927]
* 117697313: ubiquitin-40S ribosomal protein S27a-like [K02977]
* 117705847: ubiquitin-40S ribosomal protein S27a-like [K02977]
* Rps27a (117712486): ubiquitin-ribosomal protein eS31 fusion protein [K02977]
* Traf6 (117703656): TNF receptor-associated factor 6 [K03175; EC 2.3.2.27]
* Eif2s1 (117697169): eukaryotic translation initiation factor 2 subunit 1 [K03237]
* Eif2s1 (143437063): eukaryotic translation initiation factor 2 subunit 1 [K03237]
* Prkacb (117706647): cAMP-dependent protein kinase catalytic subunit beta isoform X1 [K04345; EC 2.7.11.11]
* Prkaca (117723055): cAMP-dependent protein kinase catalytic subunit alpha isoform X2 [K04345; EC 2.7.11.11]
* Raf1 (117715476): RAF proto-oncogene serine/threonine-protein kinase isoform X2 [K04366; EC 2.7.11.1]
* Map2k1 (117699009): dual specificity mitogen-activated protein kinase kinase 1 [K04368; EC 2.7.12.2]
* Map2k1 (143439404): dual specificity mitogen-activated protein kinase kinase 1 [K04368; EC 2.7.12.2]
* Map2k2 (117696143): dual specificity mitogen-activated protein kinase kinase 2 isoform X1 [K04369; EC 2.7.12.2]
* Map2k2 (143435803): dual specificity mitogen-activated protein kinase kinase 2 isoform X1 [K04369; EC 2.7.12.2]
* Mapk3 (117693439): mitogen-activated protein kinase 3 [K04371; EC 2.7.11.24]
* Mapk1 (117717711): mitogen-activated protein kinase 1 [K04371; EC 2.7.11.24]
* Ppp2ca (117709998): serine/threonine-protein phosphatase 2A catalytic subunit alpha isoform [K04382; EC 3.1.3.16]
* Ppp2cb (117721629): serine/threonine-protein phosphatase 2A catalytic subunit beta isoform [K04382; EC 3.1.3.16]
* Map3k7 (117698575): mitogen-activated protein kinase kinase kinase 7 isoform X1 [K04427; EC 2.7.11.25]
* Map3k7 (143438461): mitogen-activated protein kinase kinase kinase 7 isoform X1 [K04427; EC 2.7.11.25]
* Mapk8 (117705037): mitogen-activated protein kinase 8 isoform X1 [K04440; EC 2.7.11.24]
* Mapk9 (117709966): mitogen-activated protein kinase 9 isoform X1 [K04440; EC 2.7.11.24]
* Akt1 (117697536): RAC-alpha serine/threonine-protein kinase isoform X1 [K04456; EC 2.7.11.1]
* Akt2 (117706636): RAC-beta serine/threonine-protein kinase isoform X1 [K04456; EC 2.7.11.1]
* Akt3 (117721481): RAC-gamma serine/threonine-protein kinase isoform X1 [K04456; EC 2.7.11.1]
* Akt1 (143436721): RAC-alpha serine/threonine-protein kinase [K04456; EC 2.7.11.1]
* Ins (117722990): insulin [K04526]
* 117723507: insulin [K04526]
* Bcl2l1 (117703673): bcl-2-like protein 1 [K04570]
* Rps6kb1 (117710017): ribosomal protein S6 kinase beta-1 isoform X1 [K04688; EC 2.7.11.1]
* Rps6kb2 (117714029): ribosomal protein S6 kinase beta-2 isoform X1 [K04688; EC 2.7.11.1]
* Cflar (117705809): CASP8 and FADD-like apoptosis regulator [K04724]
* Itpr1 (117714720): inositol 1,4,5-trisphosphate-gated calcium channel ITPR1 [K04958]
* Igf1r (117715978): insulin-like growth factor 1 receptor [K05087; EC 2.7.10.1]
* Tbk1 (117696401): serine/threonine-protein kinase TBK1 [K05410; EC 2.7.11.10]
* Tbk1 (143436253): serine/threonine-protein kinase TBK1 [K05410; EC 2.7.11.10]
* Prkcd (117705965): protein kinase C delta type isoform X1 [K06068; EC 2.7.11.13]
* Pdpk1 (117710000): 3-phosphoinositide-dependent protein kinase 1 isoform X2 [K06276; EC 2.7.11.1]
* Lamp2 (117694096): lysosome-associated membrane glycoprotein 2 isoform X1 [K06528]
* Lamp1 (117721398): lysosome-associated membrane glycoprotein 1 isoform X1 [K06528]
* Irs2 (117721708): insulin receptor substrate 2 [K07187]
* Prkaa2 (117708512): 5'-AMP-activated protein kinase catalytic subunit alpha-2 isoform X1 [K07198; EC 2.7.11.31]
* Prkaa1 (117723868): 5'-AMP-activated protein kinase catalytic subunit alpha-1 isoform X1 [K07198; EC 2.7.11.31]
* Mtor (117709409): serine/threonine-protein kinase mTOR [K07203; EC 2.7.11.1]
* Rptor (117710599): regulatory-associated protein of mTOR isoform X1 [K07204]
* Tsc1 (117703026): hamartin isoform X1 [K07206]
* Tsc2 (117710404): tuberin isoform X1 [K07207]
* 117694570: Ras homolog enriched in brain [K07208]
* 117694603: Ras homolog enriched in brain [K07208]
* Rheb (117720863): GTP-binding protein Rheb [K07208]
* Stk11 (117696120): serine/threonine-protein kinase STK11 isoform X1 [K07298; EC 2.7.11.1]
* Stk11 (143435862): serine/threonine-protein kinase STK11 isoform X1 [K07298; EC 2.7.11.1]
* Camkk2 (117697635): calcium/calmodulin-dependent protein kinase kinase 2 isoform X1 [K07359; EC 2.7.11.17]
* Camkk2 (143437747): calcium/calmodulin-dependent protein kinase kinase 2 isoform X1 [K07359; EC 2.7.11.17]
* Kras (117714902): GTPase KRas isoform X1 [K07827]
* Nras (117706966): GTPase NRas [K07828]
* Rras (117705110): ras-related protein R-Ras [K07829]
* Rras2 (117724680): ras-related protein R-Ras2 [K07830]
* Mras (117693357): ras-related protein M-Ras [K07831]
* Rab1a (117712565): ras-related protein Rab-1A [K07874]
* Rab7a (117715164): ras-related protein Rab-7a [K07897; EC 3.6.5.2]
* Rab7b (117716551): ras-related protein Rab-7b isoform X2 [K07898]
* Rab8a (117721534): ras-related protein Rab-8A [K07901]
* Rab33b (117707701): ras-related protein Rab-33B [K07920]
* Rab39b (117695323): ras-related protein Rab-39B [K07925]
* Mlst8 (117710744): target of rapamycin complex subunit LST8 [K08266]
* Hif1a (117697105): hypoxia-inducible factor 1-alpha isoform X1 [K08268]
* Hif1a (143437099): hypoxia-inducible factor 1-alpha isoform X1 [K08268]
* Ulk2 (117710542): serine/threonine-protein kinase ULK2 isoform X1 [K08269; EC 2.7.11.1]
* Ddit4 (117724117): DNA-damage-inducible transcript 4 [K08270]
* Atg13 (117703349): autophagy-related protein 13 isoform X1 [K08331]
* Pik3r4 (117693451): phosphoinositide 3-kinase regulatory subunit 4 [K08333; EC 2.7.11.1]
* Becn1 (117711312): beclin-1 isoform X1 [K08334]
* Atg12 (117719580): ubiquitin-like protein ATG12 isoform X1 [K08336]
* Atg7 (117714642): ubiquitin-like modifier-activating enzyme ATG7 [K08337]
* 117701603: autophagy protein 5-like [K08339]
* Atg5 (117724902): autophagy protein 5 isoform X1 [K08339]
* 117695176: gamma-aminobutyric acid receptor-associated protein-like 2 [K08341]
* Gabarap (117711642): gamma-aminobutyric acid receptor-associated protein [K08341]
* 117713064: gamma-aminobutyric acid receptor-associated protein-like 2 [K08341]
* Gabarapl1 (117715156): gamma-aminobutyric acid receptor-associated protein-like 1 [K08341]
* Gabarapl2 (117723225): gamma-aminobutyric acid receptor-associated protein-like 2 [K08341]
* Atg4a (117694279): cysteine protease ATG4A isoform X3 [K08342; EC 3.4.22.-]
* Atg4c (117709287): cysteine protease ATG4C isoform X1 [K08342; EC 3.4.22.-]
* Atg4d (117713630): cysteine protease ATG4D isoform X1 [K08342; EC 3.4.22.-]
* 117719085: LOW QUALITY PROTEIN: cysteine protease ATG4A-like [K08342; EC 3.4.22.-]
* Atg4b (117722205): cysteine protease ATG4B isoform X1 [K08342; EC 3.4.22.-]
* Atg3 (117717693): ubiquitin-like-conjugating enzyme ATG3 [K08343]
* Stx7 (117701012): syntaxin-7 [K08488]
* Stx7 (143441005): syntaxin-7 [K08488]
* Stx17 (117709116): syntaxin-17 isoform X2 [K08491]
* Snap29 (117717965): synaptosomal-associated protein 29 [K08509]
* Vamp8 (117715155): vesicle-associated membrane protein 8 [K08512]
* Ykt6 (117712883): synaptobrevin homolog YKT6 isoform X1 [K08516]
* Ubc (117697932): polyubiquitin-C [K08770]
* 117710746: polyubiquitin-B [K08770]
* 143437814: polyubiquitin-C-like [K08770]
* 143437815: LOW QUALITY PROTEIN: polyubiquitin-B-like [K08770]
* 143442559: polyubiquitin-B-like [K08770]
* Dapk3 (117696513): death-associated protein kinase 3 isoform X1 [K08803; EC 2.7.11.1]
* Dapk2 (117698921): death-associated protein kinase 2 [K08803; EC 2.7.11.1]
* Dapk1 (117713641): death-associated protein kinase 1 isoform X1 [K08803; EC 2.7.11.1]
* Dapk3 (143435797): death-associated protein kinase 3 isoform X1 [K08803; EC 2.7.11.1]
* Dapk2 (143439267): death-associated protein kinase 2 isoform X1 [K08803; EC 2.7.11.1]
* Ern1 (117710754): serine/threonine-protein kinase/endoribonuclease IRE1 [K08852; EC 2.7.11.1, 3.1.26.-]
* Eif2ak3 (117715254): eukaryotic translation initiation factor 2-alpha kinase 3 isoform X1 [K08860; EC 2.7.11.1]
* Map1lc3a (117703848): microtubule-associated protein 1 light chain 3 alpha [K10435]
* 117722274: LOW QUALITY PROTEIN: microtubule-associated proteins 1A/1B light chain 3B-like [K10435]
* Map1lc3b (117723322): microtubule-associated protein 1 light chain 3 beta [K10435]
* Birc6 (117716825): dual E2 ubiquitin-conjugating enzyme/E3 ubiquitin-protein ligase BIRC6 isoform X8 [K10586; EC 2.3.2.23]
* 117693575: high mobility group protein B1-like [K10802]
* 117694617: high mobility group protein B1-like [K10802]
* 117694712: high mobility group protein B1-like [K10802]
* 117695498: high mobility group protein B1-like [K10802]
* Hmgb1 (117697902): high mobility group protein B1 [K10802]
* 117699910: high mobility group protein B1-like [K10802]
* 117705943: high mobility group protein B1-like [K10802]
* 117707282: high mobility group protein B1-like [K10802]
* 117707544: high mobility group protein B1-like [K10802]
* 117715227: high mobility group protein B1-like [K10802]
* 117716243: high mobility group protein B1-like [K10802]
* 117716335: high mobility group protein B1-like [K10802]
* 117717870: high mobility group protein B1-like [K10802]
* 117719062: high mobility group protein B1-like [K10802]
* 117722492: high mobility group protein B1-like [K10802]
* Sh3glb1 (117706528): endophilin-B1 isoform X3 [K11248]
* Tank (117704595): TRAF family member-associated NF-kappa-B activator [K12650]
* Sqstm1 (117710045): sequestosome-1 isoform X1 [K14381]
* Bnip3 (117717038): BCL2\/adenovirus E1B 19 kDa protein-interacting protein 3 [K15464]
* Irs1 (117722352): insulin receptor substrate 1 [K16172]
* Akt1s1 (117703636): proline-rich AKT1 substrate 1 isoform X1 [K16184]
* Rragb (117695306): Ras-related GTP-binding protein A/B [K16185]
* Rraga (117709536): Ras-related GTP-binding protein A/B [K16185]
* Rragc (117709162): Ras-related GTP-binding protein C/D [K16186]
* Rragd (143438449): Ras-related GTP-binding protein C/D [K16186]
* Eif2ak4 (117702948): eIF-2-alpha kinase GCN2 [K16196; EC 2.7.11.1]
* 143437962: insulin receptor substrate 3 [K17445]
* Irs4 (117695265): insulin receptor substrate 4 [K17446]
* Rb1cc1 (117698566): RB1-inducible coiled-coil protein 1 isoform X1 [K17589]
* Rb1cc1 (143438649): RB1-inducible coiled-coil protein 1 isoform X1 [K17589]
* Zfyve1 (117697268): zinc finger FYVE domain-containing protein 1 [K17603]
* Zfyve1 (143437004): zinc finger FYVE domain-containing protein 1 isoform X1 [K17603]
* Igbp1 (117694691): LOW QUALITY PROTEIN: immunoglobulin-binding protein 1 [K17606]
* 117715582: immunoglobulin-binding protein 1b [K17606]
* Atg10 (117700335): ubiquitin-like-conjugating enzyme ATG10 isoform X1 [K17888]
* Atg10 (143440377): ubiquitin-like-conjugating enzyme ATG10 isoform X1 [K17888]
* Atg14 (117705923): beclin 1-associated autophagy-related key regulator [K17889]
* Atg16l1 (117722237): autophagy-related protein 16-1 isoform X1 [K17890]
* Atg2b (117697093): autophagy-related protein 2 homolog B isoform X1 [K17906]
* Atg2a (117711991): autophagy-related protein 2 homolog A isoform X1 [K17906]
* Atg2b (143436805): autophagy-related protein 2 homolog B isoform X1 [K17906]
* Atg9a (117705325): autophagy-related protein 9A [K17907]
* Atg9b (117720752): autophagy-related protein 9B [K17907]
* Wipi2 (117697865): WD repeat domain phosphoinositide-interacting protein 2 isoform X1 [K17908]
* Wipi1 (117710623): WD repeat domain phosphoinositide-interacting protein 1 [K17908]
* Wipi2 (143438058): WD repeat domain phosphoinositide-interacting protein 2 [K17908]
* Ambra1 (117702984): activating molecule in BECN1-regulated autophagy protein 1 isoform X1 [K17985]
* Nbr1 (117710454): next to BRCA1 gene 1 protein isoform X1 [K17987]
* Prkcq (117714103): protein kinase C theta type [K18052; EC 2.7.11.13]
* Mtmr4 (117710586): phosphatidylinositol-3,5-bisphosphate 3-phosphatase MTMR4 isoform X2 [K18082; EC 3.1.3.48, 3.1.3.64, 3.1.3.95]
* Mtmr3 (117712487): phosphatidylinositol-3,5-bisphosphate 3-phosphatase MTMR3 isoform X1 [K18082; EC 3.1.3.48, 3.1.3.64, 3.1.3.95]
* Mtmr14 (117714868): phosphatidylinositol-3,5-bisphosphate 3-phosphatase MTMR14 isoform X1 [K18086; EC 3.1.3.64, 3.1.3.95]
* Rubcn (117718103): run domain Beclin-1-interacting and cysteine-rich domain-containing protein isoform X6 [K19330]
* Atg101 (117718424): autophagy-related protein 101 [K19730]
* Optn (117713651): optineurin isoform X1 [K19946]
* Vps11 (143439087): vacuolar protein sorting-associated protein 11 homolog isoform X1 [K20179]
* Vps16 (117702957): vacuolar protein sorting-associated protein 16 homolog isoform X1 [K20180]
* Vps18 (117703685): vacuolar protein sorting-associated protein 18 homolog [K20181]
* Vps33a (117697869): vacuolar protein sorting-associated protein 33A [K20182]
* Vps33a (143437771): vacuolar protein sorting-associated protein 33A isoform X1 [K20182]
* Vps39 (117702857): vam6\/Vps39-like protein isoform X1 [K20183]
* Vps41 (117713845): vacuolar protein sorting-associated protein 41 homolog isoform X1 [K20184]
* Deptor (117718918): DEP domain-containing mTOR-interacting protein [K20402]
* Atg16l2 (117697316): protein Atg16l2 isoform X1 [K20868]
* Supt20h (117706682): transcription factor SPT20 homolog [K21245]
* Nrbf2 (117724935): nuclear receptor-binding factor 2 isoform X1 [K21246]
* Tp53inp2 (117703011): tumor protein p53-inducible nuclear protein 2 [K21247]
* Vmp1 (117710828): vacuole membrane protein 1 [K21248]
* Uvrag (117720615): UV radiation resistance-associated gene protein isoform X4 [K21249]
* Tax1bp1 (117720363): tax1-binding protein 1 [K21347]
* Calcoco2 (117711384): calcium-binding and coiled-coil domain-containing protein 2 isoform X2 [K21348]
* Ulk1 (117697702): serine/threonine-protein kinase ULK1 isoform X1 [K21357; EC 2.7.11.1]
* Ulk1 (143437542): serine/threonine-protein kinase ULK1 isoform X1 [K21357; EC 2.7.11.1]
* Wdfy3 (143439792): LOW QUALITY PROTEIN: WD repeat and FYVE domain-containing protein 3 [K22262]
* Wdr45 (117695335): WD repeat domain phosphoinositide-interacting protein 4 isoform X2 [K22991]
* Wdr45b (117711054): WD repeat domain phosphoinositide-interacting protein 3 [K22991]
* Plekhm1 (117710921): pleckstrin homology domain-containing family M member 1 isoform X1 [K23282]
* C9orf72 (117709650): guanine nucleotide exchange factor C9orf72 homolog [K23609]
* Wdr41 (143440404): WD repeat-containing protein 41 isoform X1 [K23610]
* Smcr8 (117710460): guanine nucleotide exchange protein SMCR8 [K23611]
* Epg5 (117720074): ectopic P granules protein 5 homolog isoform X1 [K23883]
* Gorasp1 (117693806): Golgi reassembly-stacking protein [K26797]
* Gorasp2 (117704593): Golgi reassembly-stacking protein [K26797]
